RNA biosynthesis > RNA polymerase II-dependent transcription > transcription co-activation > TFIId complex > component TAF7
Solanum tuberosum, MapMan bin assignment (PLAZA 5.0)

Identifier: 15.3.4.2.5
Parent bin: RNA biosynthesis > RNA polymerase II-dependent transcription > transcription co-activation > TFIId complex

Genes assigned to this bin (2):
- PGSC0003DMG400009351
- PGSC0003DMG401025662
